Pathway: RNA degradation - Bipolaris zeicola
KEGG pathway bze03018
Organism: Bipolaris zeicola (Eukaryotes > Fungi > Ascomycetes > Dothideomycetes)
Genes are placed on KEGG's reference pathway by orthology. The organism may not use every step.
Class: Genetic Information Processing > Folding, sorting and degradation

Interactions and regulation (reference wiring, genes placed by orthology)
- Key: -> activation, -| inhibition, => induced expression, =| repressed expression, --- binding, -+- dissociation, ..> indirect effect, -/- lost interaction, ... state change.
- COCCADRAFT_100504 [PABPC] -> COCCADRAFT_84673 [PAN3] (binding/association)

Genes
- COCCADRAFT_92931: hypothetical protein [K12584; EC 3.6.1.59]
- COCCADRAFT_24568: hypothetical protein [K07573]
- COCCADRAFT_97815: hypothetical protein [K03679]
- COCCADRAFT_37023: hypothetical protein [K03681]
- COCCADRAFT_81882: hypothetical protein [K12586]
- COCCADRAFT_4058: hypothetical protein [K12587]
- COCCADRAFT_39700: hypothetical protein [K12589]
- COCCADRAFT_102958: hypothetical protein [K11600]
- COCCADRAFT_105630: hypothetical protein [K12590]
- COCCADRAFT_83364: hypothetical protein [K03678]
- COCCADRAFT_5476: hypothetical protein [K12585; EC 3.1.13.-]
- COCCADRAFT_46077: hypothetical protein [K12592]
- COCCADRAFT_25400: hypothetical protein [K03514; EC 2.7.7.19]
- COCCADRAFT_84098: hypothetical protein [K03514; EC 2.7.7.19]
- COCCADRAFT_6289: hypothetical protein [K12598; EC 5.6.2.6]
- COCCADRAFT_84482: hypothetical protein [K12599; EC 5.6.2.6]
- COCCADRAFT_110234: hypothetical protein [K12600]
- COCCADRAFT_8981: hypothetical protein [K12601]
- COCCADRAFT_31668: hypothetical protein [K12603; EC 3.1.13.4]
- COCCADRAFT_5655: hypothetical protein [K12604]
- COCCADRAFT_102438: hypothetical protein [K12605]
- COCCADRAFT_95029: hypothetical protein [K12580]
- COCCADRAFT_101898: hypothetical protein [K10643; EC 2.3.2.27]
- COCCADRAFT_94608: hypothetical protein [K12606]
- COCCADRAFT_35716: hypothetical protein [K12608]
- COCCADRAFT_4989: hypothetical protein [K12608]
- COCCADRAFT_39463: hypothetical protein [K12609]
- COCCADRAFT_100504: hypothetical protein [K13126]
- COCCADRAFT_84673: hypothetical protein [K12572]
- COCCADRAFT_8214: hypothetical protein [K12613; EC 3.6.1.62]
- COCCADRAFT_91103: hypothetical protein [K12614; EC 5.6.2.7]
- COCCADRAFT_25266: hypothetical protein [K12617]
- COCCADRAFT_39306: hypothetical protein [K12620]
- COCCADRAFT_85730: hypothetical protein [K12621]
- COCCADRAFT_37924: hypothetical protein [K12622]
- COCCADRAFT_34131: hypothetical protein [K12623]
- COCCADRAFT_35034: hypothetical protein [K12624]
- COCCADRAFT_5208: hypothetical protein [K12625]
- COCCADRAFT_41504: hypothetical protein [K12626]
- COCCADRAFT_95111: hypothetical protein [K12627]
- COCCADRAFT_32273: hypothetical protein [K01689; EC 4.2.1.11]
- COCCADRAFT_86579: hypothetical protein [K00850; EC 2.7.1.11]
- COCCADRAFT_103582: hypothetical protein [K04043]
- COCCADRAFT_109766: hypothetical protein [K04077; EC 5.6.1.7]
